Organism: Marchantia polymorpha
Source: MapMan bin assignment (PLAZA 5.0)

Genes assigned to this bin (4):
Mapoly0016s0174 Mapoly0023s0037 Mapoly0073s0071 Mapoly0073s0072

MapMan bin: Enzyme classification > EC_3 hydrolases > EC_3.5 hydrolase acting on carbon-nitrogen bond, other than peptide bond
Identifier: 50.3.5
Parent bin: Enzyme classification > EC_3 hydrolases
